A KEGG organism pathway
Organism: Methylomarinovum tepidoasis (Prokaryotes > Bacteria > other Gammaproteobacteria > Methylomarinovum)
The steps and any description are KEGG's general ones. This genome's genes are matched to them by orthology.
Only part of this genome's gene assignments is listed here.

[Reaction sequence 1 (genes listed for only part of it)]
1. Sulfur-carrier protein => Adenylyl-[sulfur-carrier protein]. Reaction R07459.
2. Adenylyl-[sulfur-carrier protein] => Thiocarboxy-[sulfur-carrier protein]. Reaction R07461.
3. New starting compound: Glycine => Iminoglycine. Glycine + Oxygen <=> Iminoglycine + Hydrogen peroxide (R07463, EC 1.4.3.19). Catalysed by glycine oxidase: MIN45_P1894.
4. 1-Deoxy-D-xylulose 5-phosphate + Iminoglycine + Thiocarboxy-[sulfur-carrier protein] => 2-[(2R,5Z)-2-Carboxy-4-methylthiazol-5(2H)-ylidene]ethyl phosphate. 1-Deoxy-D-xylulose 5-phosphate + Iminoglycine + Thiocarboxy-[sulfur-carrier protein] <=> 2-[(2R,5Z)-2-Carboxy-4-methylthiazol-5(2H)-ylidene]ethyl phosphate + Sulfur-carrier protein + 2 H2O (R10247, EC 2.8.1.10). Catalysed by thiazole synthase: MIN45_P1756.
5. 2-[(2R,5Z)-2-Carboxy-4-methylthiazol-5(2H)-ylidene]ethyl phosphate => 2-(2-Carboxy-4-methylthiazol-5-yl)ethyl phosphate. Reaction R09977.
6. New starting compound: Aminoimidazole ribotide => 4-Amino-2-methyl-5-(phosphooxymethyl)pyrimidine. Aminoimidazole ribotide + S-Adenosyl-L-methionine <=> 4-Amino-2-methyl-5-(phosphooxymethyl)pyrimidine + 5'-Deoxyadenosine + L-Methionine + Formate + CO (R03472, EC 4.1.99.17). Catalysed by phosphomethylpyrimidine synthase: MIN45_P1233.
7. 4-Amino-2-methyl-5-(phosphooxymethyl)pyrimidine => 4-Amino-5-hydroxymethyl-2-methylpyrimidine diphosphate. ATP + 4-Amino-2-methyl-5-(phosphooxymethyl)pyrimidine <=> ADP + 4-Amino-5-hydroxymethyl-2-methylpyrimidine diphosphate (R04509, EC 2.7.4.7). Catalysed by hydroxymethylpyrimidine/phosphomethylpyrimidine kinase: MIN45_P0289.
8. 4-Amino-5-hydroxymethyl-2-methylpyrimidine diphosphate + 2-(2-Carboxy-4-methylthiazol-5-yl)ethyl phosphate => Thiamin monophosphate. 4-Amino-5-hydroxymethyl-2-methylpyrimidine diphosphate + 2-(2-Carboxy-4-methylthiazol-5-yl)ethyl phosphate <=> Thiamin monophosphate + Diphosphate + CO2 (R10712, EC 2.5.1.3). Catalysed by thiamine-phosphate pyrophosphorylase: MIN45_P0290.
9. Thiamin monophosphate => Thiamin diphosphate. ATP + Thiamin monophosphate <=> ADP + Thiamin diphosphate (R00617, EC 2.7.4.16). Catalysed by thiamine-monophosphate kinase: MIN45_P1973.

[Reaction sequence 2 (genes listed for only part of it)]
1. 5-(2-Hydroxyethyl)-4-methylthiazole => 4-Methyl-5-(2-phosphooxyethyl)thiazole. Reaction R04448.
2. New starting compound: 4-Amino-5-hydroxymethyl-2-methylpyrimidine => 4-Amino-2-methyl-5-(phosphooxymethyl)pyrimidine. ATP + 4-Amino-5-hydroxymethyl-2-methylpyrimidine <=> ADP + 4-Amino-2-methyl-5-(phosphooxymethyl)pyrimidine (R03471, EC 2.7.1.49). Catalysed by hydroxymethylpyrimidine/phosphomethylpyrimidine kinase: MIN45_P0289.
3. 4-Amino-2-methyl-5-(phosphooxymethyl)pyrimidine => 4-Amino-5-hydroxymethyl-2-methylpyrimidine diphosphate. Reaction R04509 (MIN45_P0289), as in step 7 of reaction sequence 1.
4. 4-Amino-5-hydroxymethyl-2-methylpyrimidine diphosphate + 4-Methyl-5-(2-phosphooxyethyl)thiazole => Thiamin monophosphate. 4-Amino-5-hydroxymethyl-2-methylpyrimidine diphosphate + 4-Methyl-5-(2-phosphooxyethyl)thiazole <=> Diphosphate + Thiamin monophosphate (R03223, EC 2.5.1.3). Catalysed by thiamine-phosphate pyrophosphorylase: MIN45_P0290.

[Further reactions]
Thiamin monophosphate => Thiamine. Thiamin monophosphate + H2O <=> Thiamine + Orthophosphate (R02135, EC 3.1.3.100). Catalysed by ribosome biogenesis GTPase / thiamine phosphate phosphatase: MIN45_P1546.
Thiamin diphosphate => Thiamin monophosphate. Thiamin diphosphate + H2O <=> Thiamin monophosphate + Orthophosphate (R00615, EC 3.6.1.-). Catalysed by ribosome biogenesis GTPase / thiamine phosphate phosphatase: MIN45_P1546.
Thiamin diphosphate => Thiamin triphosphate. Thiamin diphosphate + ADP <=> Thiamin triphosphate + AMP (R11319, EC 2.7.4.3). Catalysed by adenylate kinase: MIN45_P1561.
D-Glyceraldehyde 3-phosphate + Pyruvate => 1-Deoxy-D-xylulose 5-phosphate. Pyruvate + D-Glyceraldehyde 3-phosphate <=> 1-Deoxy-D-xylulose 5-phosphate + CO2 (R05636, EC 2.2.1.7). Catalysed by 1-deoxy-D-xylulose-5-phosphate synthase: MIN45_P1537.
[Enzyme]-cysteine + L-Cysteine => [Enzyme]-S-sulfanylcysteine. [Enzyme]-cysteine + L-Cysteine <=> [Enzyme]-S-sulfanylcysteine + L-Alanine (R07460, EC 2.8.1.7). Catalysed by cysteine desulfurase: MIN45_P1934.

Name of this pathway: Thiamine metabolism - Methylomarinovum tepidoasis
KEGG pathway meiy00730
Class: Metabolism > Metabolism of cofactors and vitamins
